Gluconeogenesis in Streptomyces griseus subsp. griseus NBRC 13350

Class: Carbohydrate biosynthesis. Proteins placed by automatic annotation (unreviewed entries).

Member: phosphoenolpyruvate carboxykinase (GTP) (EC 4.1.1.32). Genes: pckG (SGR_2556, B1W2M1)
  oxaloacetate + GTP = phosphoenolpyruvate + GDP + CO2 [RHEA:10388]
Member: fructose-bisphosphatase (EC 3.1.3.11). Genes: SGR_2478 (B1W2E3)
  beta-D-fructose 1,6-bisphosphate + H2O = beta-D-fructose 6-phosphate + phosphate [RHEA:11064]
Member: triose-phosphate isomerase (EC 5.3.1.1). Genes: tpiA (SGR_5575, B1W0Z4)
  D-glyceraldehyde 3-phosphate = dihydroxyacetone phosphate [RHEA:18585]
